Organism: Pontibacter chinhatensis. Proteins placed by automatic annotation (unreviewed entries).

Member: dTDP-4-dehydrorhamnose 3,5-epimerase (EC 5.1.3.13). Genes: SAMN05421739_103519 (A0A1I2ULU5), SAMN05421739_105179 (A0A1I2WX62)
  dTDP-4-dehydro-6-deoxy-alpha-D-glucose = dTDP-4-dehydro-beta-L-rhamnose [RHEA:16969]
Member: dTDP-4-dehydrorhamnose reductase (EC 1.1.1.133). Genes: SAMN05421739_104194 (A0A1I2VHI2)
  dTDP-beta-L-rhamnose + NADP(+) = dTDP-4-dehydro-beta-L-rhamnose + NADPH + H(+) [RHEA:21796]

Pathway: dTDP-L-rhamnose biosynthesis (carbohydrate biosynthesis) in Pontibacter chinhatensis.
